Organism: Longitalea SCSIO 12813, genome GCF_030845195.1 (Bacteroidota); 1 of 7 orthologous groups of one pathway present.

- DotG, Type IVB secretion/DNA transfer system protein DotG/IcmE, contains pentapeptide repeats (COG1357): RA156_RS04775 (WP_306643266.1, 191 aa)
Not found in this genome: DotC (COG6034), DotD (COG6035), DotE (COG6036), DotF (COG6037), DotH (COG6038), DotN (COG6039)

Pathway or system: Type IVB secretion/DNA transfer system.
